Organism: Sanguibacter keddieii DSM 10542. Proteins placed by automatic annotation (unreviewed entries).

Sub-pathway: L-valine from pyruvate
Step 1 of 4: acetolactate synthase (EC 2.2.1.6). Genes: Sked_10680 (D1BDF2), Sked_10690 (D1BDF3)
  2 pyruvate + H(+) = (2S)-2-acetolactate + CO2 [RHEA:25249]
Step 2 of 4: ketol-acid reductoisomerase (NADP(+)) (EC 1.1.1.86); ketol-acid reductoisomerase [NAD(P)(+)] (EC 1.1.1.383). Genes: ilvC (Sked_10700, D1BDF4)
  (2R)-2,3-dihydroxy-3-methylbutanoate + NADP(+) = (2S)-2-acetolactate + NADPH + H(+) [RHEA:22068]
  (2R,3R)-2,3-dihydroxy-3-methylpentanoate + NADP(+) = (S)-2-ethyl-2-hydroxy-3-oxobutanoate + NADPH + H(+) [RHEA:13493]
Step 3 of 4: dihydroxy-acid dehydratase (EC 4.2.1.9). Genes: ilvD (Sked_10650, D1BDE9)
  (2R,3R)-2,3-dihydroxy-3-methylpentanoate = (S)-3-methyl-2-oxopentanoate + H2O [RHEA:27694]
  (2R)-2,3-dihydroxy-3-methylbutanoate = 3-methyl-2-oxobutanoate + H2O [RHEA:24809]
Step 4 of 4: branched-chain-amino-acid transaminase (EC 2.6.1.42). Genes: Sked_10790 (D1BDG3)
  L-isoleucine + 2-oxoglutarate = (S)-3-methyl-2-oxopentanoate + L-glutamate [RHEA:24801]
  L-leucine + 2-oxoglutarate = 4-methyl-2-oxopentanoate + L-glutamate [RHEA:18321]
  L-valine + 2-oxoglutarate = 3-methyl-2-oxobutanoate + L-glutamate [RHEA:24813]

Pathway: L-valine biosynthesis (amino-acid biosynthesis) in Sanguibacter keddieii DSM 10542.
